Pathway: Calcium signaling pathway - Poecilia formosa (Amazon molly)
KEGG pathway pfor04020
Organism: Poecilia formosa (Amazon molly) (Eukaryotes > Animals > Fishes > other Teleostei)
Projected from a reference pathway through KEGG orthologs, so not all of it need apply to this organism.
Class: Environmental Information Processing > Signal transduction

Interactions and regulation (reference wiring, genes placed by orthology):
* Key: -> activation, -| inhibition, => induced expression, =| repressed expression, --- binding, -+- dissociation, ..> indirect effect, -/- lost interaction, ... state change.
* slc8a4a group (slc8a4a, slc8a1b, slc8a2b, slc8a2a, slc8a3, 103132625 [SLC8A], 103154085 [SLC8A]) is linked to Sodium cation and Calcium cation (relation type not given)
* Calcium cation is linked to plcd3a group (plcd3a, plcd4, plcd1a, 103129796 [PLCD], 103133266 [PLCD], 103138379 [PLCD], 103156201 [PLCD]) and mcu (relation type not given)
* plcd3a group is linked to itpr1 group (itpr1, itpr2, itpr3, 103147315 [ITPR1]) via D-myo-Inositol 1,4,5-trisphosphate
* plcd3a group is linked to prkcab group (prkcab, prkcaa, prkcbb, prkcg, 103129836 [PRKCB]) via Diacylglycerol
* itpr1 group is linked to Calcium cation (relation type not given)
* prkcab group is linked to Calcium cation (relation type not given)
* chrm5b group (chrm5b, chrm5a, adrb1, adrb2a, adrb3a, drd1b, hrh2b, hrh2a, htr4, htr5ab, htr6, htr7c, htr7a, adora2aa, adora2b, drd5a, 103129797 [CHRM1], 103133604 [CHRM3], 103138947 [ADRB2], 103137944 [DRD1], 103144507 [DRD1], 103137939 [HTR4], 103145736 [HTR4], 103148997 [HTR7], 103147590 [ADORA2A], 103147608 [ADORA2A], 103147089 [DRD5], 103149007 [DRD5]) -> 103154855 [GNAL]
* 103154855 [GNAL] -> adcy1a group (adcy1a, adcy2a, adcy3a, adcy3b, adcy7, adcy8, adcy9a, 103142996 [ADCY1], 103146018 [ADCY2], 103138590 [ADCY8], 103150940 [ADCY8], 103141004 [ADCY9], 103154140 [ADCY9])
* adcy1a group is linked to prkacba group (prkacba, prkacaa, prkaca, 103130850 [PKA], 103135793 [PKA]) via 3',5'-Cyclic AMP
* prkacba group -| pln2 (phosphorylation)
* pln2 -| atp2a3 group (atp2a3, atp2a1l, atp2a2a, atp2a1, 103146645 [ATP2A], 103147583 [ATP2A])
* atp2a3 group is linked to Calcium cation (relation type not given)
* atp2b1a group (atp2b1a, atp2b2, atp2b3b, 103149391 [ATP2B], 103153881 [ATP2B]) is linked to Calcium cation (relation type not given)
* stim2b/103137791 [STIM2] -> orai1b/orai2/103146739 [ORAI1]
* orai1b/orai2/103146739 [ORAI1] is linked to Calcium cation (relation type not given)
* sln -| atp2a3 group
* The complex of vdac1 group (vdac1, vdac2, vdac3, 103152207 [VDAC1], 103142319 [VDAC2], 103155566 [VDAC3]) + ppifa/103142309 [PPIF] + 103133196 [SLC25A4S] is linked to Calcium cation (relation type not given)
* tnnc2.2 is linked to Calcium cation (relation type not given)
* cacna1c group (cacna1c, cacna1da, cacna1db, cacna1fb, cacna1fa, cacna1sb, 103131960 [CACNA1F]) is linked to Calcium cation (relation type not given)
* cacna1c group -> ryr1b group (ryr1b, ryr3, 103141398 [RYR1], 103129799 [RYR2], 103133638 [RYR2], 103136206 [RYR3])
* ryr1b group is linked to Calcium cation (relation type not given)
* cacna1aa group (cacna1aa, cacna1ab, cacna1ba, cacna1eb, cacna1ea, 103154531 [CACNA1B]) is linked to Calcium cation (relation type not given)
* cacna1g group (cacna1g, cacna1ha, cacna1i, 103136478 [CACNA1I], 103142097 [CACNA1I]) is linked to Calcium cation (relation type not given)
* chrna7a group (chrna7a, chrna11, grin1b, grin1a, grin2aa, grin2bb, grin2ca, grin2db, grin2da, grin3a, grin3bb, p2rx1, p2rx2, p2rx3a, p2rx4b, p2rx5, p2rx7, 103132339 [CHRNA7], 103140791 [CHRNA7], 103147504 [CHRNA7], 107837107 [GRIN2B], 103153070 [GRIN2C], 103146524 [GRIN3B], 103146648 [P2RX3], 103146664 [P2RX3]) is linked to Calcium cation (relation type not given)
* phkg2/phkg1 --- calml4a group (calml4a, calm3a, calm1a, calm2a, 103149665 [CALM])
* calml4a group -> mylk5 group (mylk5, mylk4b, mylka, 103135800 [MYLK], 103135802 [MYLK], 103142339 [MYLK]); pde1cb/pde1b/pde1a; adcy3a group (adcy1a, adcy3a, adcy3b, adcy8, 103142996 [ADCY1], 103138590 [ADCY8], 103150940 [ADCY8])
* calml4a group is linked to Calcium cation (relation type not given)
* calml4a group --- nos1
* ppp3ca group (ppp3ca, ppp3ccb, ppp3cca, ppp3r1a, 103133104 [PPP3C], 103139942 [PPP3C], 103132365 [PPP3R]) --- calml4a group
* ppp3ca group -> nfatc2b group (nfatc2b, nfatc2a, nfatc3a, nfatc4, 103130011 [NFATC1], 103144237 [NFATC1], 103150565 [NFATC1]); tfeb (dephosphorylation)
* camk1a group (camk1a, camk1b, camk1da, camk1gb, camk2b1, camk2g2, camk2d2, camk2a, camk2b2, 103129281 [CAMK2], 103129593 [CAMK2], 103145144 [CAMK2], 103153785 [CAMK4]) --- calml4a group
* egf group (egf, tgfa, pdgfab, pdgfba, pdgfc, pdgfd, fgf1a, fgf2, fgf6b, fgf8b, fgf5, fgf16, fgf24, fgf20b, fgf17, fgf10b, fgf7, fgf10a, fgf20, fgf22, fgf3, fgf4, fgf8a, fgf19, fgf21, fgf23, vegfba, vegfab, vegfd, vegfc, ngfa, hgfb, hgfa, mst1, 103154828 [PDGFA], 103144902 [FGF1], 103129920 [FGF], 103142803 [FGF], 103155816 [FGF], 107833368 [FGF], 107832897 [FGF23], 103147200 [VEGFC_D]) -> egfra group (egfra, erbb2, erbb3b, erbb4b, pdgfra, pdgfrb, fgfr1a, fgfr3, fgfr4, flt1, kdrl, flt4, kdr, ntrk1, ntrk2a, ntrk2b, ntrk3b, met, mst1rb, ret, 103156750 [EGFR], 103143265 [ERBB3], 107837029 [ERBB3], 103148684 [ERBB4], 103135514 [PDGFRB], 103135517 [PDGFRB], 103152302 [FGFR1], 103137630 [FGFR2], 103130161 [NTRK3], 103137246 [MST1R])
* egfra group -> plcg1/plcg2/103129695 [PLCG1]
* plcg1/plcg2/103129695 [PLCG1] is linked to itpr1 group via D-myo-Inositol 1,4,5-trisphosphate
* plcg1/plcg2/103129695 [PLCG1] is linked to prkcab group via Diacylglycerol
* f2r group (f2r, bdkrb1, chrm2a, adra1ab, adra1aa, adra1b, adra1d, hrh1, htr2b, htr2cl1, agtr1, grpr, cckar, cckbra, cxcr4, ednraa, ednrbb, ednrba, ntsr1, tacr1a, tacr2, tacr3a, prokr2, avpr1aa, oxtra, lhcgr, ptger1c, ptger3, ptgfr, tbxa2r, ptafr, trhra, trhr2, ltb4r2b, cysltr1, grm1a, grm1b, grm5a, grm5b, 103135850 [F2R], 103156760 [BDKRB2], 103156762 [BDKRB2], 103156763 [BDKRB2], 103129797 [CHRM1], 103133706 [CHRM2], 103133604 [CHRM3], 103155418 [ADRA1B], 103130429 [HRH1], 103156656 [HTR2], 103140304 [GRPR], 103140396 [CCKAR], 103138353 [CXCR4], 103138356 [CXCR4], 103151645 [EDNRA], 103139891 [EDNRB], 103137812 [TACR3], 103137814 [TACR3], 103154054 [AVPR1A], 103137403 [OXTR], 103134103 [LHCGR], 103131984 [PTGER1], 103131994 [PTGER1], 103132017 [PTGER1], 103155000 [PTGER1], 103131517 [TRHR], 103139119 [TRHR], 103130684 [CYSLTR1]) -> 103135363 [GNAQ]/103135360 [GNA14]/103142610 [GNA15]
* 103135363 [GNAQ]/103135360 [GNA14]/103142610 [GNA15] -> plcb4b group (plcb4b, plcb2, plcb1, plcb3)
* plcb4b group is linked to itpr1 group via D-myo-Inositol 1,4,5-trisphosphate
* plcb4b group is linked to prkcab group via Diacylglycerol
* 103144782 [TRBV] -> plcg1/plcg2/103129695 [PLCG1]
* plce1 is linked to itpr1 group via D-myo-Inositol 1,4,5-trisphosphate
* plce1 is linked to prkcab group via Diacylglycerol
* plce1 is linked to 3',5'-Cyclic AMP (relation type not given)
* 103150269 [PLCZ] is linked to itpr1 group via D-myo-Inositol 1,4,5-trisphosphate
* 103150269 [PLCZ] is linked to prkcab group via Diacylglycerol
* casq1b/casq2/103138388 [CASQ1] --- the complex of 103146809 [TRDN] + unm_hu7910/asph + ryr1b group
* ptk2bb/103147148 [PTK2B] is linked to Calcium cation (relation type not given)
* 103147559 [CD38]/103147560 [CD38]/103147569 [CD38] is linked to ryr1b group via Cyclic ADP-ribose
* 103147559 [CD38]/103147560 [CD38]/103147569 [CD38] is linked to ATP and NADH (relation type not given)
* 103147559 [CD38]/103147560 [CD38]/103147569 [CD38] is linked to tpcn1/103130995 [TPCN2]/103132221 [TPCN2] via Nicotinic acid adenine dinucleotide phosphate
* tpcn1/103130995 [TPCN2]/103132221 [TPCN2] is linked to Calcium cation (relation type not given)
* sphk1 group (sphk1, 103136634 [SPHK], 103136635 [SPHK], 103136636 [SPHK], 103151811 [SPHK]) is linked to Sphingosine 1-phosphate (relation type not given)
* 1-Phosphatidyl-1D-myo-inositol 3,5-bisphosphate is linked to tpcn1/103130995 [TPCN2]/103132221 [TPCN2] and mcoln1b group (mcoln1b, mcoln2, mcoln3a, mcoln3b, 103150090 [MCOLN1], 103150122 [MCOLN1]) (relation type not given)
* mcoln1b group is linked to Calcium cation (relation type not given)
* itpkcb group (itpkcb, itpka, 103136879 [ITPK], 103144167 [ITPK]) is linked to Calcium cation (relation type not given)

Genes:
* unm_hu7910 (103129444): aspartyl/asparaginyl beta-hydroxylase-like isoform X9 [K00476; EC 1.14.11.16]
* asph (103131754): aspartyl/asparaginyl beta-hydroxylase [K00476; EC 1.14.11.16]
* phkg2 (103155081): phosphorylase b kinase gamma catalytic chain, liver/testis isoform-like [K00871; EC 2.7.11.19]
* phkg1 (103155198): phosphorylase b kinase gamma catalytic chain, skeletal muscle/heart isoform [K00871; EC 2.7.11.19]
* 103135800: myosin light chain kinase 3-like isoform X1 [K00907; EC 2.7.11.18]
* 103135802: myosin light chain kinase 2, skeletal/cardiac muscle-like isoform X1 [K00907; EC 2.7.11.18]
* mylk5 (103142212): myosin light chain kinase, smooth muscle-like [K00907; EC 2.7.11.18]
* 103142339: myosin light chain kinase, smooth muscle-like [K00907; EC 2.7.11.18]
* mylk4b (103151108): myosin light chain kinase family member 4 isoform X1 [K00907; EC 2.7.11.18]
* mylka (103153922): myosin light chain kinase, smooth muscle isoform X1 [K00907; EC 2.7.11.18]
* itpkcb (103136313): inositol-trisphosphate 3-kinase C isoform X1 [K00911; EC 2.7.1.127]
* 103136879: inositol-trisphosphate 3-kinase A-like [K00911; EC 2.7.1.127]
* 103144167: inositol-trisphosphate 3-kinase B-like [K00911; EC 2.7.1.127]
* itpka (103144247): inositol-trisphosphate 3-kinase A isoform X1 [K00911; EC 2.7.1.127]
* 103129695: 1-phosphatidylinositol 4,5-bisphosphate phosphodiesterase gamma-1-like [K01116; EC 3.1.4.11]
* plcg1 (103141866): 1-phosphatidylinositol 4,5-bisphosphate phosphodiesterase gamma-1 [K01116; EC 3.1.4.11]
* 103147559: ADP-ribosyl cyclase/cyclic ADP-ribose hydrolase 1-like isoform X1 [K01242; EC 3.2.2.6, 2.4.99.20]
* 103147560: ADP-ribosyl cyclase/cyclic ADP-ribose hydrolase 1-like [K01242; EC 3.2.2.6, 2.4.99.20]
* 103147569: ADP-ribosyl cyclase/cyclic ADP-ribose hydrolase 1-like [K01242; EC 3.2.2.6, 2.4.99.20]
* calml4a (103135946): LOW QUALITY PROTEIN: calmodulin-like protein 4 [K02183]
* calm3a (103136283): calmodulin [K02183]
* 103149665: calmodulin [K02183]
* calm1a (103154556): calmodulin [K02183]
* calm2a (103155473): calmodulin [K02183]
* ngfa (103149637): neurotrophin-7-like [K02582]
* prkcab (103141622): protein kinase C alpha type isoform X1 [K02677; EC 2.7.11.13]
* prkcaa (103148441): protein kinase C alpha type isoform X4 [K02677; EC 2.7.11.13]
* ntrk1 (103150831): high affinity nerve growth factor receptor-like [K03176; EC 2.7.10.1]
* 103135850: proteinase-activated receptor 1-like [K03914]
* f2r (103142971): proteinase-activated receptor 1 [K03914]
* 103156760: B2 bradykinin receptor [K03916]
* bdkrb1 (103156761): B2 bradykinin receptor-like [K03916]
* 103156762: B2 bradykinin receptor-like [K03916]
* 103156763: B2 bradykinin receptor-like [K03916]
* 103129797: muscarinic acetylcholine receptor M1-like [K04129]
* 103133706: muscarinic acetylcholine receptor M4-like [K04130]
* chrm2a (103140231): muscarinic acetylcholine receptor M2 [K04130]
* 103133604: muscarinic acetylcholine receptor M3 [K04131]
* chrm5b (103129559): muscarinic acetylcholine receptor M5-like [K04133]
* chrm5a (103136125): muscarinic acetylcholine receptor M5-like [K04133]
* adra1ab (103144555): alpha-1A adrenergic receptor-like [K04135]
* adra1aa (103146394): alpha-1A adrenergic receptor [K04135]
* adra1b (103135562): alpha-1B adrenergic receptor [K04136]
* 103155418: alpha-1A adrenergic receptor-like isoform X1 [K04136]
* adra1d (103137878): alpha-1D adrenergic receptor [K04137]
* adrb1 (103153377): beta-1 adrenergic receptor [K04141]
* 103138947: beta-2 adrenergic receptor-like [K04142]
* adrb2a (103154058): beta-2 adrenergic receptor-like [K04142]
* adrb3a (103145981): beta-2 adrenergic receptor [K04143]
* 103137944: D(1) dopamine receptor-like [K04144]
* drd1b (103138607): D(1)-like dopamine receptor [K04144]
* 103144507: D(1) dopamine receptor isoform X2 [K04144]
* 103130429: dopamine D2-like receptor [K04149]
* hrh1 (103136238): histamine H1 receptor [K04149]
* hrh2b (103133921): histamine H2 receptor-like [K04150]
* hrh2a (103147451): histamine H2 receptor-like [K04150]
* htr2b (103130520): 5-hydroxytryptamine receptor 2B [K04157]
* htr2cl1 (103144649): 5-hydroxytryptamine receptor 2C-like [K04157]
* 103156656: 5-hydroxytryptamine receptor 2A-like [K04157]
* 103137939: 5-hydroxytryptamine receptor 4-like [K04160]
* htr4 (103140085): 5-hydroxytryptamine receptor 4 isoform X1 [K04160]
* 103145736: 5-hydroxytryptamine receptor 4-like [K04160]
* htr5ab (103140450): 5-hydroxytryptamine receptor 5A [K04161]
* htr6 (103129691): 5-hydroxytryptamine receptor 6 [K04162]
* htr7c (103141401): 5-hydroxytryptamine receptor 7-like [K04163]
* 103148997: 5-hydroxytryptamine receptor 7-like [K04163]
* htr7a (103148998): 5-hydroxytryptamine receptor 7-like [K04163]
* agtr1 (103140419): type-1 angiotensin II receptor [K04166]
* 103140304: gastrin-releasing peptide receptor-like [K04169]
* grpr (103143558): gastrin-releasing peptide receptor [K04169]
* 103138353: C-X-C chemokine receptor type 4-like isoform X1 [K04189]
* 103138356: C-X-C chemokine receptor type 4-like [K04189]
* cxcr4 (103150653): C-X-C chemokine receptor type 4 [K04189]
* cckar (103137553): cholecystokinin receptor type A [K04194]
* 103140396: cholecystokinin receptor type A-like [K04194]
* cckbra (103155842): cholecystokinin receptor-like [K04194]
* ednraa (103144841): endothelin-1 receptor [K04197]
* 103151645: endothelin B receptor-like isoform X1 [K04197]
* ednrbb (103134387): endothelin B receptor-like [K04198]
* 103139891: endothelin B receptor-like [K04198]
* ednrba (103151569): endothelin B receptor [K04198]
* ntsr1 (103150242): neurotensin receptor type 1 [K04211]
* tacr1a (103152802): substance-P receptor [K04222]
* tacr2 (103136601): substance-K receptor [K04223]
* 103137812: neuromedin-K receptor-like [K04224]
* 103137814: neuromedin-K receptor-like [K04224]
* tacr3a (103137868): neuromedin-K receptor [K04224]
* prokr2 (103148455): prokineticin receptor 2 [K04224]
* avpr1aa (103134495): arg8-vasotocin receptor-like [K04226]
* 103154054: arg8-vasotocin receptor-like [K04226]
* 103137403: isotocin receptor-like [K04229]
* oxtra (103150697): oxytocin receptor [K04229]
* 103134103: lutropin-choriogonadotropic hormone receptor [K04248]
* lhcgr (103134119): lutropin-choriogonadotropic hormone receptor-like [K04248]
* 103131984: prostaglandin E2 receptor EP1 subtype-like [K04258]
* 103131994: prostaglandin E2 receptor EP1 subtype-like [K04258]
* 103132017: prostaglandin E2 receptor EP1 subtype-like [K04258]
* ptger1c (103152007): prostaglandin E2 receptor EP1 subtype-like [K04258]
* 103155000: prostaglandin E2 receptor EP1 subtype-like [K04258]
* ptger3 (103130699): prostaglandin E2 receptor EP3 subtype [K04260]
* ptgfr (103142565): prostaglandin F2-alpha receptor [K04262]
* tbxa2r (103130015): thromboxane A2 receptor isoform X1 [K04264]
* 103147590: adenosine receptor A2a-like [K04266]
* 103147608: adenosine receptor A2a-like [K04266]
* adora2aa (103152394): adenosine receptor A2a [K04266]
* adora2b (103133869): adenosine receptor A2b [K04267]
* ptafr (103144235): platelet-activating factor receptor [K04279]
* 103131517: thyrotropin-releasing hormone receptor-like [K04282]
* 103139119: thyrotropin-releasing hormone receptor-like [K04282]
* trhra (103145938): thyrotropin-releasing hormone receptor [K04282]
* trhr2 (103156951): thyrotropin-releasing hormone receptor-like [K04282]
* ltb4r2b (103148609): leukotriene B4 receptor 1-like [K04297]
* 103130684: cysteinyl leukotriene receptor 2-like [K04322]
* cysltr1 (103139892): cysteinyl leukotriene receptor 1 [K04322]
* cacna1aa (103145506): voltage-dependent P\/Q-type calcium channel subunit alpha-1A-like isoform X1 [K04344]
* cacna1ab (103153249): voltage-dependent P\/Q-type calcium channel subunit alpha-1A isoform X14 [K04344]
* prkacba (103130823): cAMP-dependent protein kinase catalytic subunit alpha-like isoform X1 [K04345; EC 2.7.11.11]
* 103130850: cAMP-dependent protein kinase catalytic subunit alpha-like [K04345; EC 2.7.11.11]
* 103135793: cAMP-dependent protein kinase catalytic subunit beta-like isoform X3 [K04345; EC 2.7.11.11]
* prkacaa (103151985): cAMP-dependent protein kinase catalytic subunit alpha isoform X1 [K04345; EC 2.7.11.11]
* prkaca (103154167): cAMP-dependent protein kinase catalytic subunit alpha [K04345; EC 2.7.11.11]
* 103133104: serine/threonine-protein phosphatase 2B catalytic subunit beta isoform-like [K04348; EC 3.1.3.16]
* 103139942: serine/threonine-protein phosphatase 2B catalytic subunit beta isoform-like [K04348; EC 3.1.3.16]
* ppp3ca (103141326): serine/threonine-protein phosphatase 2B catalytic subunit alpha isoform-like isoform X1 [K04348; EC 3.1.3.16]
* ppp3ca (103143385): serine/threonine-protein phosphatase 2B catalytic subunit alpha isoform isoform X1 [K04348; EC 3.1.3.16]
* ppp3ccb (103152309): serine/threonine-protein phosphatase 2B catalytic subunit gamma isoform-like isoform X1 [K04348; EC 3.1.3.16]
* ppp3cca (103152808): serine/threonine-protein phosphatase 2B catalytic subunit gamma isoform-like isoform X3 [K04348; EC 3.1.3.16]
* egf (103137346): epidermal growth factor [K04357]
* fgf6b (103129396): fibroblast growth factor 6-like [K04358]
* 103129920: fibroblast growth factor 18-like isoform X1 [K04358]
* fgf8b (103131396): fibroblast growth factor 8b-like [K04358]
* fgf5 (103134893): fibroblast growth factor 5 [K04358]
* fgf16 (103135576): fibroblast growth factor 16 [K04358]
* fgf24 (103137301): fibroblast growth factor 18-like isoform X1 [K04358]
* fgf20b (103139881): fibroblast growth factor 20-like [K04358]
* fgf17 (103141955): fibroblast growth factor 17 [K04358]
* 103142803: fibroblast growth factor 4-like [K04358]
* fgf10b (103145888): fibroblast growth factor 10 [K04358]
* fgf7 (103146157): fibroblast growth factor 7 [K04358]
* fgf10a (103148185): fibroblast growth factor 10-like [K04358]
* fgf20 (103148737): fibroblast growth factor 20 [K04358]
* fgf22 (103149846): fibroblast growth factor 22-like [K04358]
* fgf3 (103150951): fibroblast growth factor 3 [K04358]
* fgf4 (103150952): fibroblast growth factor 4 [K04358]
* fgf8a (103155792): fibroblast growth factor 8 [K04358]
* 103155816: fibroblast growth factor 6-like [K04358]
* 107833368: fibroblast growth factor 4-like [K04358]
* pdgfab (103141010): platelet-derived growth factor subunit A [K04359]
* 103154828: platelet-derived growth factor subunit A-like [K04359]
* ntrk2a (103135387): BDNF/NT-3 growth factors receptor isoform X1 [K04360; EC 2.7.10.1]
* ntrk2b (103155137): BDNF/NT-3 growth factors receptor-like isoform X1 [K04360; EC 2.7.10.1]
* egfra (103135727): epidermal growth factor receptor [K04361; EC 2.7.10.1]
* 103156750: melanoma receptor tyrosine-protein kinase isoform X1 [K04361; EC 2.7.10.1]
* fgfr1a (103148401): fibroblast growth factor receptor 1-A-like isoform X1 [K04362; EC 2.7.10.1]
* 103152302: fibroblast growth factor receptor 1-A-like isoform X1 [K04362; EC 2.7.10.1]
* pdgfra (103137117): platelet-derived growth factor receptor alpha [K04363; EC 2.7.10.1]
* 103130011: nuclear factor of activated T-cells, cytoplasmic 1-like isoform X2 [K04446]
* 103144237: nuclear factor of activated T-cells, cytoplasmic 1-like isoform X1 [K04446]
* 103150565: nuclear factor of activated T-cells, cytoplasmic 1-like [K04446]
* 103129281: calcium/calmodulin-dependent protein kinase type II delta 1 chain-like isoform X1 [K04515; EC 2.7.11.17]
* 103129593: calcium/calmodulin-dependent protein kinase type II subunit delta isoform X1 [K04515; EC 2.7.11.17]
* camk2b1 (103134902): calcium/calmodulin-dependent protein kinase type II subunit beta isoform X20 [K04515; EC 2.7.11.17]
* camk2g2 (103137428): calcium/calmodulin-dependent protein kinase type II subunit gamma isoform X1 [K04515; EC 2.7.11.17]
* camk2d2 (103137807): calcium/calmodulin-dependent protein kinase type II delta 2 chain [K04515; EC 2.7.11.17]
* camk2a (103141082): calcium/calmodulin-dependent protein kinase type II subunit alpha [K04515; EC 2.7.11.17]
* 103145144: calcium/calmodulin-dependent protein kinase type II subunit gamma-like isoform X5 [K04515; EC 2.7.11.17]
* camk2b2 (103151746): calcium/calmodulin-dependent protein kinase type II subunit beta isoform X1 [K04515; EC 2.7.11.17]
* grm1a (103134970): metabotropic glutamate receptor 1-like isoform X1 [K04603]
* grm1b (103144691): metabotropic glutamate receptor 1-like isoform X3 [K04603]
* grm5a (103140495): metabotropic glutamate receptor 5-like [K04604]
* grm5b (103146264): metabotropic glutamate receptor 5 [K04604]
* 103154855: guanine nucleotide-binding protein G(olf) subunit alpha-like [K04633]
* 103135363: guanine nucleotide-binding protein G(q) subunit alpha [K04634]
* 103135360: guanine nucleotide-binding protein subunit alpha-14-like [K04636]
* 103142610: guanine nucleotide-binding protein subunit alpha-11-like [K04637]
* 103136634: sphingosine kinase 2-like [K04718; EC 2.7.1.91]
* 103136635: sphingosine kinase 2-like [K04718; EC 2.7.1.91]
* 103136636: sphingosine kinase 2-like [K04718; EC 2.7.1.91]
* 103151811: sphingosine kinase 1-like [K04718; EC 2.7.1.91]
* sphk1 (103153195): sphingosine kinase 1 [K04718; EC 2.7.1.91]
* 103132339: neuronal acetylcholine receptor subunit alpha-7-like [K04809]
* chrna7a (103135947): neuronal acetylcholine receptor subunit alpha-7 [K04809]
* 103140791: neuronal acetylcholine receptor subunit alpha-7-like isoform X1 [K04809]
* chrna11 (103144476): neuronal acetylcholine receptor subunit alpha-7-like [K04809]
* 103147504: neuronal acetylcholine receptor subunit alpha-7-like [K04809]
* 103154531: voltage-dependent N-type calcium channel subunit alpha-1B isoform X1 [K04849]
* cacna1ba (107836840): voltage-dependent N-type calcium channel subunit alpha-1B-like isoform X1 [K04849]
* cacna1c (103146495): voltage-dependent L-type calcium channel subunit alpha-1C isoform X19 [K04850]
* cacna1da (103138155): voltage-dependent L-type calcium channel subunit alpha-1D-like isoform X14 [K04851]
* cacna1db (103156027): voltage-dependent L-type calcium channel subunit alpha-1D-like isoform X20 [K04851]
* cacna1eb (103135784): voltage-dependent R-type calcium channel subunit alpha-1E-like isoform X1 [K04852]
* cacna1ea (103138558): voltage-dependent R-type calcium channel subunit alpha-1E isoform X2 [K04852]
* 103131960: voltage-dependent L-type calcium channel subunit alpha-1F-like [K04853]
* cacna1fb (103131961): voltage-dependent L-type calcium channel subunit alpha-1D-like [K04853]
* cacna1fa (103139061): voltage-dependent L-type calcium channel subunit alpha-1F [K04853]
* cacna1g (103143962): voltage-dependent T-type calcium channel subunit alpha-1G isoform X1 [K04854]
* cacna1ha (103151816): voltage-dependent T-type calcium channel subunit alpha-1I-like isoform X3 [K04855]
* 103136478: voltage-dependent T-type calcium channel subunit alpha-1I-like isoform X1 [K04856]
* 103142097: voltage-dependent T-type calcium channel subunit alpha-1H-like isoform X1 [K04856]
* cacna1i (103145453): voltage-dependent T-type calcium channel subunit alpha-1I isoform X3 [K04856]
* cacna1sb (103141148): voltage-dependent L-type calcium channel subunit alpha-1S [K04857]
* 103147315: inositol 1,4,5-trisphosphate receptor type 1-like isoform X14 [K04958]
* itpr1 (103147632): inositol 1,4,5-trisphosphate receptor type 1 isoform X1 [K04958]
* itpr2 (103133680): inositol 1,4,5-trisphosphate receptor type 2 isoform X2 [K04959]
* itpr3 (103156233): inositol 1,4,5-trisphosphate receptor type 3 isoform X1 [K04960]
* ryr1b (103138257): ryanodine receptor 1-like isoform X9 [K04961]
* 103141398: ryanodine receptor 1-like isoform X1 [K04961]
* 103129799: ryanodine receptor 2-like [K04962]
* 103133638: ryanodine receptor 2 [K04962]
* ryr3 (103129376): ryanodine receptor 3 isoform X1 [K04963]
* 103136206: ryanodine receptor 3-like [K04963]
* 103150090: mucolipin-1-like [K04992]
* 103150122: mucolipin-1-like [K04992]
* mcoln1b (103154954): mucolipin-1-like [K04992]
* mcoln2 (103130984): mucolipin-2 isoform X1 [K04993]
* mcoln3a (103135719): mucolipin-3-like isoform X1 [K04994]
* mcoln3b (103137192): mucolipin-3 isoform X1 [K04994]
* erbb2 (103152369): receptor tyrosine-protein kinase erbB-2 isoform X1 [K05083; EC 2.7.10.1]
* erbb3b (103141120): receptor tyrosine-protein kinase erbB-3-like isoform X1 [K05084; EC 2.7.10.1]
* 103143265: receptor tyrosine-protein kinase erbB-3 isoform X1 [K05084; EC 2.7.10.1]
* 107837029: receptor tyrosine-protein kinase erbB-3-like [K05084; EC 2.7.10.1]
* erbb4b (103141507): receptor tyrosine-protein kinase erbB-4 [K05085; EC 2.7.10.1]
* 103148684: receptor tyrosine-protein kinase erbB-4-like isoform X1 [K05085; EC 2.7.10.1]
* 103135514: platelet-derived growth factor receptor beta-like isoform X1 [K05089; EC 2.7.10.1]
* 103135517: platelet-derived growth factor receptor beta-like isoform X1 [K05089; EC 2.7.10.1]
* pdgfrb (103141073): platelet-derived growth factor receptor beta [K05089; EC 2.7.10.1]
* 103137630: fibroblast growth factor receptor 2-like isoform X1 [K05093; EC 2.7.10.1]
* fgfr3 (103149422): fibroblast growth factor receptor 3 isoform X2 [K05094; EC 2.7.10.1]
* fgfr4 (103131912): fibroblast growth factor receptor 4-like isoform X1 [K05095; EC 2.7.10.1]
* flt1 (103139803): vascular endothelial growth factor receptor 1 isoform X1 [K05096; EC 2.7.10.1]
* kdrl (103140126): vascular endothelial growth factor receptor kdr-like isoform X1 [K05096; EC 2.7.10.1]
* flt4 (103144544): vascular endothelial growth factor receptor 3 [K05097; EC 2.7.10.1]
* kdr (103137114): vascular endothelial growth factor receptor 2 isoform X1 [K05098; EC 2.7.10.1]
* met (103150629): hepatocyte growth factor receptor-like [K05099; EC 2.7.10.1]
* 103137246: macrophage-stimulating protein receptor-like [K05100; EC 2.7.10.1]
* mst1rb (103147329): macrophage-stimulating protein receptor isoform X2 [K05100; EC 2.7.10.1]
* 103130161: NT-3 growth factor receptor-like isoform X1 [K05101; EC 2.7.10.1]
* ntrk3b (103136001): NT-3 growth factor receptor isoform X5 [K05101; EC 2.7.10.1]
* ret (103148242): proto-oncogene tyrosine-protein kinase receptor Ret [K05126; EC 2.7.10.1]
* grin1b (103131452): glutamate receptor ionotropic, NMDA 1-like isoform X1 [K05208]
* grin1a (103154386): glutamate receptor ionotropic, NMDA 1 isoform X3 [K05208]
* grin2aa (103151817): glutamate receptor ionotropic, NMDA 2A isoform X1 [K05209]
* grin2bb (103137761): glutamate receptor ionotropic, NMDA 2B-like isoform X1 [K05210]
* 107837107: glutamate receptor ionotropic, NMDA 2B-like [K05210]
* grin2ca (103146902): glutamate receptor ionotropic, NMDA 2C-like [K05211]
* 103153070: glutamate receptor ionotropic, NMDA 2C-like [K05211]
* grin2db (103136672): glutamate receptor ionotropic, NMDA 2D-like [K05212]
* grin2da (103146468): glutamate receptor ionotropic, NMDA 2D-like [K05212]
* grin3a (103145721): glutamate receptor ionotropic, NMDA 3A [K05213]
* 103146524: glutamate receptor ionotropic, NMDA 3B-like isoform X1 [K05214]
* grin3bb (103156907): glutamate receptor ionotropic, NMDA 3B [K05214]
* p2rx1 (103142071): P2X purinoceptor 1 isoform X7 [K05215]
* p2rx2 (103142898): P2X purinoceptor 2 isoform X2 [K05216]
* 103146648: P2X purinoceptor 3-like [K05217]
* 103146664: P2X purinoceptor 3-like [K05217]
* p2rx3a (103147529): P2X purinoceptor 3-like [K05217]
* p2rx4b (103152391): P2X purinoceptor 4 isoform X2 [K05218]
* p2rx5 (103133861): P2X purinoceptor 5 isoform X2 [K05219]
* p2rx7 (103154423): P2X purinoceptor 7 [K05220]
* vegfba (103136868): vascular endothelial growth factor B [K05448]
* vegfab (103144122): vascular endothelial growth factor A isoform X1 [K05448]
* vegfd (103143611): vascular endothelial growth factor C/D [K05449]
* vegfc (103146631): vascular endothelial growth factor C/D [K05449]
* 103147200: vascular endothelial growth factor C/D [K05449]
* pdgfc (103137335): platelet derived growth factor C/D [K05450]
* pdgfd (103146257): platelet derived growth factor C/D [K05450]
* hgfb (103133768): hepatocyte growth factor isoform X1 [K05460]
* hgfa (103146203): hepatocyte growth factor-like isoform X2 [K05460]
* 103147089: D(5)-like dopamine receptor [K05840]
* 103149007: D(1)-like dopamine receptor [K05840]
* drd5a (103151499): D(1B) dopamine receptor [K05840]
* 103132625: sodium/calcium exchanger 1-like isoform X1 [K05849]
* slc8a4a (103133892): sodium/calcium exchanger 1-like [K05849]
* slc8a1b (103137392): sodium/calcium exchanger 1 isoform X3 [K05849]
* slc8a2b (103138329): sodium/calcium exchanger 2-like isoform X3 [K05849]
* slc8a2a (103141039): sodium/calcium exchanger 2-like isoform X3 [K05849]
* slc8a3 (103144749): sodium/calcium exchanger 3 isoform X1 [K05849]
* 103154085: sodium/calcium exchanger 1-like isoform X1 [K05849]
* atp2b1a (103130919): plasma membrane calcium-transporting ATPase 1 isoform X1 [K05850; EC 7.2.2.10]
* atp2b2 (103136155): plasma membrane calcium-transporting ATPase 2 isoform X1 [K05850; EC 7.2.2.10]
* 103149391: plasma membrane calcium-transporting ATPase 1-like [K05850; EC 7.2.2.10]
* atp2b3b (103150235): plasma membrane calcium-transporting ATPase 3 isoform X1 [K05850; EC 7.2.2.10]
* 103153881: plasma membrane calcium-transporting ATPase 1-like isoform X1 [K05850; EC 7.2.2.10]
* pln2 (103151947): phospholamban [K05852]
* atp2a3 (103142074): sarcoplasmic/endoplasmic reticulum calcium ATPase 3 isoform X1 [K05853; EC 7.2.2.10]
* 103146645: sarcoplasmic/endoplasmic reticulum calcium ATPase 2-like [K05853; EC 7.2.2.10]
* 103147583: sarcoplasmic/endoplasmic reticulum calcium ATPase 2 [K05853; EC 7.2.2.10]
* atp2a1l (103152350): sarcoplasmic/endoplasmic reticulum calcium ATPase 1 [K05853; EC 7.2.2.10]
* atp2a2a (103152398): sarcoplasmic/endoplasmic reticulum calcium ATPase 2 isoform X1 [K05853; EC 7.2.2.10]
* atp2a1 (103153333): sarcoplasmic/endoplasmic reticulum calcium ATPase 1-like isoform X1 [K05853; EC 7.2.2.10]
* 103129796: 1-phosphatidylinositol 4,5-bisphosphate phosphodiesterase delta-3-A-like [K05857; EC 3.1.4.11]
* plcd3a (103131192): 1-phosphatidylinositol 4,5-bisphosphate phosphodiesterase delta-3-A-like [K05857; EC 3.1.4.11]
* 103133266: 1-phosphatidylinositol 4,5-bisphosphate phosphodiesterase delta-1-like [K05857; EC 3.1.4.11]
* plcd4 (103138198): 1-phosphatidylinositol 4,5-bisphosphate phosphodiesterase delta-4 [K05857; EC 3.1.4.11]
* 103138379: 1-phosphatidylinositol 4,5-bisphosphate phosphodiesterase delta-1-like isoform X1 [K05857; EC 3.1.4.11]
* plcd1a (103140491): 1-phosphatidylinositol 4,5-bisphosphate phosphodiesterase delta-1 isoform X1 [K05857; EC 3.1.4.11]
* 103156201: 1-phosphatidylinositol 4,5-bisphosphate phosphodiesterase delta-4-like [K05857; EC 3.1.4.11]
* plcb4b (103133023): 1-phosphatidylinositol 4,5-bisphosphate phosphodiesterase beta-4 isoform X1 [K05858; EC 3.1.4.11]
* plcb2 (103136082): 1-phosphatidylinositol 4,5-bisphosphate phosphodiesterase beta-2 [K05858; EC 3.1.4.11]
* plcb1 (103148043): 1-phosphatidylinositol 4,5-bisphosphate phosphodiesterase beta-1 isoform X1 [K05858; EC 3.1.4.11]
* plcb1 (103150346): 1-phosphatidylinositol 4,5-bisphosphate phosphodiesterase beta-1-like [K05858; EC 3.1.4.11]
* plcb3 (103154084): 1-phosphatidylinositol 4,5-bisphosphate phosphodiesterase beta-3-like isoform X2 [K05858; EC 3.1.4.11]
* plcg2 (103129264): 1-phosphatidylinositol 4,5-bisphosphate phosphodiesterase gamma-2 [K05859; EC 3.1.4.11]
* plce1 (103151211): 1-phosphatidylinositol 4,5-bisphosphate phosphodiesterase epsilon-1 isoform X1 [K05860; EC 3.1.4.11]
* 103150269: 1-phosphatidylinositol 4,5-bisphosphate phosphodiesterase zeta-1 isoform X1 [K05861; EC 3.1.4.11]
* 103152207: voltage-dependent anion-selective channel protein 1-like [K05862]
* vdac1 (103155761): voltage-dependent anion-selective channel protein 1 [K05862]
* 103133196: ADP/ATP translocase 2-like [K05863]
* 103153785: calcium/calmodulin-dependent protein kinase type IV-like [K05869; EC 2.7.11.17]
* ptk2bb (103138634): protein-tyrosine kinase 2-beta-like isoform X3 [K05871; EC 2.7.10.2]
* 103147148: protein-tyrosine kinase 2-beta-like [K05871; EC 2.7.10.2]
* 103132365: calcineurin subunit B type 1-like isoform X1 [K06268]
* ppp3r1a (103137378): calcineurin subunit B type 1 [K06268]
* adcy1a (103129619): adenylate cyclase type 1-like [K08041; EC 4.6.1.1]
* 103142996: adenylate cyclase type 1-like isoform X1 [K08041; EC 4.6.1.1]
* 103146018: adenylate cyclase type 2-like [K08042; EC 4.6.1.1]
* adcy2a (103151564): adenylate cyclase type 2-like isoform X1 [K08042; EC 4.6.1.1]
* adcy3a (103139954): adenylate cyclase type 3 isoform X1 [K08043; EC 4.6.1.1]
* adcy3b (103144118): adenylate cyclase type 3-like [K08043; EC 4.6.1.1]
* adcy7 (103138067): adenylate cyclase type 7 isoform X1 [K08047; EC 4.6.1.1]
* 103138590: adenylate cyclase type 8-like isoform X1 [K08048; EC 4.6.1.1]
* 103150940: adenylate cyclase type 8-like isoform X1 [K08048; EC 4.6.1.1]
* adcy8 (103156017): adenylate cyclase type 8 isoform X1 [K08048; EC 4.6.1.1]
* adcy9a (103131040): adenylate cyclase type 9-like [K08049; EC 4.6.1.1]
* 103141004: adenylate cyclase type 9-like isoform X1 [K08049; EC 4.6.1.1]
* 103154140: adenylate cyclase type 9-like isoform X1 [K08049; EC 4.6.1.1]
* tgfa (103137656): transforming growth factor, alpha [K08774]
* camk1a (103137466): calcium/calmodulin-dependent protein kinase type 1-like [K08794; EC 2.7.11.17]
* camk1b (103144345): calcium/calmodulin-dependent protein kinase type 1-like isoform X1 [K08794; EC 2.7.11.17]
* camk1da (103151541): calcium/calmodulin-dependent protein kinase type 1D [K08794; EC 2.7.11.17]
* camk1gb (103152498): calcium/calmodulin-dependent protein kinase type 1G [K08794; EC 2.7.11.17]
* ppifa (103133497): peptidyl-prolyl cis-trans isomerase A-like [K09565; EC 5.2.1.8]
* 103142309: peptidyl-prolyl cis-trans isomerase A-like [K09565; EC 5.2.1.8]
* 103144782: T-cell receptor beta chain V region [K10785]
* tnnc2.2 (103151308): troponin C, skeletal muscle-like [K12042]
* nos1 (103134950): nitric oxide synthase, brain isoform X1 [K13240; EC 1.14.13.39]
* pde1cb (103135697): calcium/calmodulin-dependent 3',5'-cyclic nucleotide phosphodiesterase 1C isoform X7 [K13755; EC 3.1.4.17]
* pde1b (103135994): calcium/calmodulin-dependent 3',5'-cyclic nucleotide phosphodiesterase 1B isoform X1 [K13755; EC 3.1.4.17]
* pde1a (103151396): calcium/calmodulin-dependent 3',5'-cyclic nucleotide phosphodiesterase 1A isoform X1 [K13755; EC 3.1.4.17]
* 103130995: two pore calcium channel protein 2-like isoform X1 [K14077]
* 103132221: two pore calcium channel protein 2-like [K14077]
* vdac2 (103133510): voltage-dependent anion-selective channel protein 2 [K15040]
* 103142319: voltage-dependent anion-selective channel protein 2 [K15040]
* vdac3 (103145828): voltage-dependent anion-selective channel protein 3 isoform X1 [K15041]
* 103155566: voltage-dependent anion-selective channel protein 3-like isoform X3 [K15041]
* tfeb (103144330): transcription factor EB isoform X1 [K15590]
* 103146739: calcium release-activated calcium channel protein 1-like [K16056]
* orai1b (103148836): calcium release-activated calcium channel protein 1 [K16056]
* orai2 (103145531): protein orai-2 [K16057]
* tpcn1 (103142914): two pore calcium channel protein 1 isoform X2 [K16896]
* nfatc2b (103134566): nuclear factor of activated T-cells, cytoplasmic 2-like [K17332]
* nfatc2a (103152503): nuclear factor of activated T-cells, cytoplasmic 2 isoform X1 [K17332]
* nfatc3a (103132293): nuclear factor of activated T-cells, cytoplasmic 3-like [K17333]
* nfatc4 (103137965): nuclear factor of activated T-cells, cytoplasmic 4 [K17334]
* pdgfba (103154843): G-box-binding factor-like isoform X1 [K17386]
* stim2b (103137551): stromal interaction molecule 2 [K18196]
* 103137791: stromal interaction molecule 2 [K18196]
* fgf1a (103135584): putative fibroblast growth factor 1 [K18496]
* 103144902: putative fibroblast growth factor 1 [K18496]
* fgf2 (103137295): fibroblast growth factor 2 [K18497]
* 103129836: protein kinase C beta type-like isoform X1 [K19662; EC 2.7.11.13]
* prkcbb (103147426): protein kinase C beta type isoform X1 [K19662; EC 2.7.11.13]
* prkcg (103136673): protein kinase C gamma type-like isoform X1 [K19663; EC 2.7.11.13]
* mcu (103134128): calcium uniporter protein, mitochondrial [K20858]
* fgf23 (103129395): fibroblast growth factor 23 [K22428]
* 107832897: uncharacterized protein LOC107832897 [K22428]
* fgf21 (103151443): fibroblast growth factor 21 [K22429]
* fgf19 (103150953): fibroblast growth factor 19 [K22603]
* sln (103145556): sarcolipin [K22642]
* mst1 (103137009): hepatocyte growth factor-like protein [K23441]
* casq2 (103134208): calsequestrin-2-like [K23445]
* 103146809: triadin [K23449]
* 103138388: calsequestrin 1 [K23468]
* casq1b (103153141): calsequestrin 1 [K23468]
